One subsystem of EMBL GEMs Jeotgalicoccus saudimassiliensis 13MG44 air, a genome-scale metabolic model of Jeotgalicoccus saudimassiliensis 13MG44 air: 5 reactions and 5 genes.
The model file names no subsystems; reactions are grouped by the subsystem or pathway that their identifiers have in BiGG, VMH, KEGG or MetaCyc, so a group may be only a fragment of its pathway.

1. Acetoin dehydrogenase, EC 1.1.1.303
   NAD+ + R Acetoin => H+ + NADH + Diacetyl  (cytosol)
   Genes: WP_035810746.1

2. Acetoin dehydrogenase
   NADP+ + R Acetoin => H+ + NADPH + Diacetyl  (cytosol)
   Genes: WP_035810746.1

3. Butyrate kinase, EC 2.7.2.7
   ATP + Butyrate (n-C4:0) => ADP + Butanoyl phosphate  (cytosol)
   Genes: WP_035808719.1

4. Phosphate butyryltransferase, EC 2.3.1.19
   Butanoyl-CoA + Phosphate <=> CoA + Butanoyl phosphate  (cytosol)
   Genes: WP_035810586.1 or WP_052108780.1

5. HCO3 equilibration reaction, EC 4.2.1.1
   CO2 + H2O <=> H+ + Bicarbonate  (cytosol)
   Genes: WP_035811333.1 (can also be spontaneous)

Genes: WP_035810746.1, WP_035808719.1, WP_035811333.1, WP_035810586.1, WP_052108780.1

Subsystem: Butanoate metabolism